AGORA2 Bifidobacterium bifidum 156B: Citric acid cycle
Organism: Bifidobacterium bifidum 156B
13 reactions and 6 genes.

1. aconitase (half-reaction A, Citrate hydro-lyase), EC 4.2.1.3
   Citrate <=> cis-Aconitate + H2O  (cytosol)
   Genes: unknown gene and Bifidobacterium_bifidum_156B__.RAST.CDS.1147

2. aconitase (half-reaction B, Isocitrate hydro-lyase), EC 4.2.1.3
   cis-Aconitate + H2O <=> Isocitrate  (cytosol)
   Genes: unknown gene and Bifidobacterium_bifidum_156B__.RAST.CDS.1147

3. Oxaloacetate synthase, reversible, EC 2.3.3.1, 2.3.3.3, 4.1.3.7
   Citrate + CoA + H+ <=> Acetyl-CoA + H2O + Oxaloacetate  (cytosol)
   Genes: Bifidobacterium_bifidum_156B__.RAST.CDS.29

4. Malate Dehydrogenase, EC 1.1.1.299, 1.1.1.37
   L-malate + NAD+ <=> H+ + NADH + Oxaloacetate  (cytosol)

5. phosphoenolpyruvate carboxykinase, EC 4.1.1.49
   ATP + Oxaloacetate => ADP + CO2 + Phosphoenolpyruvate  (cytosol)

6. succinate dehyrdogenase, EC 1.3.99.1
   FADH2 + Ubiquinone-8 <=> FAD + Ubiquinol-8  (cytosol)
   Genes: Bifidobacterium_bifidum_156B__.RAST.CDS.1846 and Bifidobacterium_bifidum_156B__.RAST.CDS.1841

7. fumarate reductase, EC 1.3.99.1
   Fumarate + Menaquinol 8 => Menaquinone 8 + Succinate  (cytosol)
   Genes: Bifidobacterium_bifidum_156B__.RAST.CDS.1841 or (Bifidobacterium_bifidum_156B__.RAST.CDS.1846 and Bifidobacterium_bifidum_156B__.RAST.CDS.1841)

8. succinate dehydrogenase, EC 1.3.5.2
   FAD + Succinate <=> FADH2 + Fumarate  (cytosol)
   Genes: Bifidobacterium_bifidum_156B__.RAST.CDS.1846 and Bifidobacterium_bifidum_156B__.RAST.CDS.1841 and unknown gene

9. fumarate reductase, EC 1.3.99.1
   2-Demethylmenaquinol 8 + Fumarate => 2-Demethylmenaquinone 8 + Succinate  (cytosol)
   Genes: Bifidobacterium_bifidum_156B__.RAST.CDS.1841 or (Bifidobacterium_bifidum_156B__.RAST.CDS.1846 and Bifidobacterium_bifidum_156B__.RAST.CDS.1841)

10. succinate dehydrogenase (irreversible), EC 1.3.5.2
   Ubiquinone-8 + Succinate => Fumarate + Ubiquinol-8  (cytosol)
   Genes: Bifidobacterium_bifidum_156B__.RAST.CDS.1841 or (Bifidobacterium_bifidum_156B__.RAST.CDS.1841 and Bifidobacterium_bifidum_156B__.RAST.CDS.1846)

11. fumarate reductase, EC 1.3.99.1
   Fumarate + Ubiquinol-8 => Ubiquinone-8 + Succinate  (cytosol)

12. succinyl-CoA synthetase (ADP-forming), EC 6.2.1.5
   ATP + CoA + Succinate <=> ADP + phosphate + Succinyl-CoA  (cytosol)
   Genes: Bifidobacterium_bifidum_156B__.RAST.CDS.1612 and Bifidobacterium_bifidum_156B__.RAST.CDS.1613

13. Fumarase, EC 4.2.1.2
   Fumarate + H2O <=> L-malate  (cytosol)